Organism: Theobroma cacao

Inferred computationally, by protein orthology, from the curated rice pathway; names of forms and residue numbers follow that pathway's proteins.

Steps:

Step 1. Homoserine O-acetyltransferase
homoserine + Ac-CoA -> O-acetyl-L-homoserine + CoA-SH
Location: cytosol
Enzyme or catalyst: Homologues of hydrolase (LOC_OS02G47780.1), homoserine O-acetyltransferase activity (EC 2.3.1.31)
Where:
  homoserine = L-homoserine
  Ac-CoA = acetyl-CoA(4-)
  CoA-SH = coenzyme A(4-)
  Homologues of hydrolase (LOC_OS02G47780.1) = any of TCM_006878, TCM_006876, TCM_000374

Participating genes (3): TCM_000374, TCM_006876, TCM_006878

Name of the pathway: Homocysteine biosynthesis
Plant Reactome R-TCA-1119450; GO: obsolete homocysteine biosynthetic process (GO:0071268)

Parent pathway: Amino acid biosynthesis